Uckl1
Organism: Mus musculus (translated from human by orthology)
Evidence: text mining, prediction, high-throughput screens or automatic expansion of pathway diagrams; not curated as such by hand
Identifier: Q91YL3
Protein name: Uridine-cytidine kinase-like 1

Text-mined or predicted regulation:
Transcription factors without a cited paper, each regulates transcription of Uckl1: Atf3, Esrra, Jund, Myc, Sin3a [ENCODE-proximal]; Ctcf, Mitf, Tfap2c [PAZAR, DoRothEA confidence D]; Egr1 [PAZAR, ReMap, DoRothEA confidence B]; Elf1, Etv4, Foxp2, Hmgn3, Klf1, Klf5, Klf9, Maf, Maz, Mbd3, Nfkb1, Pax6, Prdm14, Sox9, Srebf1, Srebf2, Tgif2, Zbtb11, Zbtb7a, Zeb1, Zhx1 [ReMap, DoRothEA confidence D]; Esr1, Ets1, Hnf4a [ENCODE-proximal, PAZAR, DoRothEA confidence D]; Mxi1, Neurod1 [HOCOMOCO, JASPAR, ReMap, DoRothEA confidence C]; Six5 [ENCODE-proximal, ReMap, DoRothEA confidence D]; Usf2 [ARACNe-GTEx, ReMap, DoRothEA confidence C]